Organism: Bos taurus

Receptors in cell-cell communication lists:
- TACR1: listed by ConnectomeDB2025; inferred from the human pair; PMID 12548712, 1311270, 8702757, 8985159
- TACR2 (Substance-K receptor): listed by ConnectomeDB2025; inferred from the human pair; PMID 10189055, 11137709, 12954451, 7961636
- TACR3: listed by ConnectomeDB2025; inferred from the human pair; PMID 11226387

Ligand: TAC1
Protein name: Protachykinin-1